A KEGG organism pathway
Organism: Ischnura elegans (blue-tailed damselfly) (Eukaryotes > Animals > Insects > other Insecta)
Projected from a reference pathway through KEGG orthologs, so not all of it need apply to this organism.

## Interactions and regulation (reference wiring, genes placed by orthology)
124159035 [NR1H1] induces expression of LOC124158427.
124168342 [BUFFY] inhibits Drp1.
LOC124158427 activates LOC124166692 group (LOC124166692, LOC124167282, LOC124160083, LOC124160224, LOC124172795, LOC124160334, 124160338 [CASP7], LOC124160566, LOC124160649).
LOC124166692 group inhibits bic, 124165319 [LMNB], eIF5 and Parp1.
LOC124163759 activates LOC124166692 group.
Egfr activates Ras85D.
Ras85D activates Raf.
Raf activates rl.
Traf4 activates Ask1.
Ask1 indirectly activates bsk.
bsk activates Jra by phosphorylation.

## Genes
124159035: ecdysone receptor isoform X1 [K14034]
LOC124158427 (124158427): caspase Dronc [K20009; EC 3.4.22.-]
LOC124166692 (124166692): caspase-1-like [K04397; EC 3.4.22.60]
LOC124167282 (124167282): caspase-1-like [K04397; EC 3.4.22.60]
LOC124160083 (124160083): caspase-1-like [K04397; EC 3.4.22.60]
LOC124160224 (124160224): caspase-1-like [K04397; EC 3.4.22.60]
LOC124172795 (124172795): caspase-3-like [K04397; EC 3.4.22.60]
LOC124160334 (124160334): caspase-1-like [K04397; EC 3.4.22.60]
124160338: caspase-8-like [K04397; EC 3.4.22.60]
LOC124160566 (124160566): caspase-1-like [K04397; EC 3.4.22.60]
LOC124160649 (124160649): caspase-1-like [K04397; EC 3.4.22.60]
124168342: uncharacterized protein LOC124168342 isoform X1 [K20017]
Drp1 (124170636): dynamin-1-like protein isoform X1 [K17065; EC 3.6.5.5]
Marf (124159099): transmembrane GTPase Marf isoform X1 [K06030; EC 3.6.5.-]
LOC124170741 (124170741): cytochrome c-2 [K08738]
124153595: cytochrome c-like [K08738]
Tspo (124153437): translocator protein-like [K05770]
124153439: translocator protein-like [K05770]
AIF (124162908): apoptosis-inducing factor 1, mitochondrial [K04727; EC 1.-.-.-]
Miro (124165385): mitochondrial Rho GTPase isoform X1 [K07870; EC 3.6.5.-]
Bruce (124167598): baculoviral IAP repeat-containing protein 6 [K10586; EC 2.3.2.23]
Prx4 (124160847): peroxiredoxin-2 [K03386; EC 1.11.1.24]
LOC124155567 (124155567): eukaryotic translation initiation factor 2-alpha kinase-like [K08860; EC 2.7.11.1]
HtrA2 (124154102): serine protease HTRA2, mitochondrial [K08669; EC 3.4.21.108]
LOC124163759 (124163759): caspase-8 [K04398; EC 3.4.22.61]
LOC124160223 (124160223): caspase-1-like isoform X1 [K20008; EC 3.4.22.-]
LOC124160335 (124160335): caspase-1-like [K20008; EC 3.4.22.-]
LOC124160553 (124160553): caspase-1-like [K20008; EC 3.4.22.-]
bic (124153436): transcription factor BTF3 homolog 4 [K01527]
eIF5 (124153565): eukaryotic translation initiation factor 5 [K03262]
124165319: lamin Dm0-like [K07611]
Parp1 (124153800): poly [ADP-ribose] polymerase [K24070; EC 2.4.2.30]
Egfr (124167060): epidermal growth factor receptor isoform X1 [K04361; EC 2.7.10.1]
Ras85D (124157982): GTPase HRas [K07827]
Raf (124171889): serine/threonine-protein kinase B-raf isoform X1 [K04365; EC 2.7.11.1]
rl (124159264): mitogen-activated protein kinase 1 [K04371; EC 2.7.11.24]
hpo (124154439): serine/threonine-protein kinase 4 [K04412]
sav (124168036): probable E3 ubiquitin-protein ligase hulA isoform X1 [K16686]
wts (124171929): serine/threonine-protein kinase LATS1 isoform X1 [K08791; EC 2.7.11.1]
Traf4 (124159431): TNF receptor-associated factor 4 isoform X1 [K09848]
Ask1 (124161210): mitogen-activated protein kinase kinase kinase 15 isoform X1 [K04426; EC 2.7.11.25]
124170568: mitogen-activated protein kinase kinase kinase 7-like isoform X1 [K04427; EC 2.7.11.25]
bsk (124171808): stress-activated protein kinase JNK isoform X1 [K04440; EC 2.7.11.24]
Jra (124157984): transcription factor AP-1 [K04448]
124170798: serine-protein kinase ATM [K04728; EC 2.7.11.1]
LOC124171934 (124171934): serine/threonine-protein kinase atr-like [K06640; EC 2.7.11.1]

This pathway is Apoptosis - fly - Ischnura elegans (blue-tailed damselfly).
KEGG pathway iel04214
Class: Cellular Processes > Cell growth and death

Apoptosis, or programmed cell death, is a critical factor in homeostasis in all multicellular organisms, playing a crucial role in removing excess unwanted cells without stimulation of an immune response. Caspases are the central components of the apoptotic response. In Drosophila, Dark promotes activation of the initiator caspase Dronc. Drosophila inhibitor of apoptosis protein 1 (DIAP1) inhibits Dronc and the effector caspases Drice and Dcp-1. RHG family proteins such as Rpr, Hid, Grim, Sickle, and Jafrac-2 promote cell death, in part by disrupting DIAP1's ability to inhibit caspase activity. Proapoptotic proteins such as caspases and RHG proteins are regulated through multiple pathways. The Drosophila steroid hormone ecdysone mediates cell death by controling the up-regulation of a number of proapoptotic genes. Cytotoxic stress such as DNA damage can activate P53, which in turn induces the expression of RHG genes. Eiger can initiate cell death through an IAP-sensitive cell death pathway via JNK signaling. Hid, a member of the RHG family, is negatively regulated by the epidermal growth factor (EGF) receptor-dependent survival signaling and positively regulated by the tumor suppressors Hippo, Salvador, and Warts.
